MapMan bin: Photosynthesis > photophosphorylation > chlororespiration > NADH dehydrogenase-like (NDH) complex > assembly and maintenance > assembly factor (CRR42)
Species: Calamus simplicifolius
Database: MapMan bin assignment (PLAZA 5.0)
Identifier: 1.1.8.1.6.9
Parent bin: Photosynthesis > photophosphorylation > chlororespiration > NADH dehydrogenase-like (NDH) complex > assembly and maintenance

Genes assigned to this bin (1):
- CALSI_Maker00013740
